IMP biosynthesis via de novo pathway in Bacteroides caccae CL03T12C61

Class: Purine metabolism. Proteins placed by automatic annotation (unreviewed entries).

Sub-pathway: IMP from 5-formamido-1-(5-phospho-D-ribosyl)imidazole-4-carboxamide
Step 1 of 1: IMP cyclohydrolase (EC 3.5.4.10); phosphoribosylaminoimidazolecarboxamide formyltransferase (EC 2.1.2.3). Genes: purH (HMPREF1061_03415, I8UWG9)
  IMP + H2O = 5-formamido-1-(5-phospho-D-ribosyl)imidazole-4-carboxamide [RHEA:18445]
  (6R)-10-formyltetrahydrofolate + 5-amino-1-(5-phospho-beta-D-ribosyl)imidazole-4-carboxamide = 5-formamido-1-(5-phospho-D-ribosyl)imidazole-4-carboxamide + (6S)-5,6,7,8-tetrahydrofolate [RHEA:22192]

Sub-pathway: N(1)-(5-phospho-D-ribosyl)glycinamide from 5-phospho-alpha-D-ribose 1-diphosphate
Step 1 of 2: amidophosphoribosyltransferase (EC 2.4.2.14). Genes: HMPREF1061_00842 (I9Q1P4)
  5-phospho-beta-D-ribosylamine + L-glutamate + diphosphate = 5-phospho-alpha-D-ribose 1-diphosphate + L-glutamine + H2O [RHEA:14905]
Step 2 of 2: phosphoribosylamine--glycine ligase (EC 6.3.4.13). Genes: purD (HMPREF1061_03875, I8UXS4)
  5-phospho-beta-D-ribosylamine + glycine + ATP = N(1)-(5-phospho-beta-D-ribosyl)glycinamide + ADP + phosphate + H(+) [RHEA:17453]

Sub-pathway: N(2)-formyl-N(1)-(5-phospho-D-ribosyl)glycinamide from N(1)-(5-phospho-D-ribosyl)glycinamide (10-formyl THF route)
Step 1 of 1: phosphoribosylglycinamide formyltransferase 1 (EC 2.1.2.2). Genes: purN (HMPREF1061_03769, I9PMG4)
  N(1)-(5-phospho-beta-D-ribosyl)glycinamide + (6R)-10-formyltetrahydrofolate = N(2)-formyl-N(1)-(5-phospho-beta-D-ribosyl)glycinamide + (6S)-5,6,7,8-tetrahydrofolate + H(+) [RHEA:15053]

Sub-pathway: N(2)-formyl-N(1)-(5-phospho-D-ribosyl)glycinamide from N(1)-(5-phospho-D-ribosyl)glycinamide (formate route)
Step 1 of 1: phosphoribosylglycinamide formyltransferase 2 (EC 6.3.1.21). Genes: purT (HMPREF1061_01674, I9PZG7)
  N(1)-(5-phospho-beta-D-ribosyl)glycinamide + formate + ATP = N(2)-formyl-N(1)-(5-phospho-beta-D-ribosyl)glycinamide + ADP + phosphate + H(+) [RHEA:24829]

Sub-pathway: 5-amino-1-(5-phospho-D-ribosyl)imidazole from N(2)-formyl-N(1)-(5-phospho-D-ribosyl)glycinamide
Step 1 of 2: phosphoribosylformylglycinamidine synthase (EC 6.3.5.3). Genes: purL (HMPREF1061_02729, I9EH74)
  N(2)-formyl-N(1)-(5-phospho-beta-D-ribosyl)glycinamide + L-glutamine + ATP + H2O = 2-formamido-N(1)-(5-O-phospho-beta-D-ribosyl)acetamidine + L-glutamate + ADP + phosphate + H(+) [RHEA:17129]
Step 2 of 2: phosphoribosylformylglycinamidine cyclo-ligase (EC 6.3.3.1). Genes: HMPREF1061_00261 (I9ET19)
  2-formamido-N(1)-(5-O-phospho-beta-D-ribosyl)acetamidine + ATP = 5-amino-1-(5-phospho-beta-D-ribosyl)imidazole + ADP + phosphate + H(+) [RHEA:23032]

Sub-pathway: 5-amino-1-(5-phospho-D-ribosyl)imidazole-4-carboxylate from 5-amino-1-(5-phospho-D-ribosyl)imidazole (N5-CAIR route)
Step 2 of 2: 5-(carboxyamino)imidazole ribonucleotide mutase (EC 5.4.99.18). Genes: purE (HMPREF1061_04543, I8UQ21)
  5-carboxyamino-1-(5-phospho-D-ribosyl)imidazole + H(+) = 5-amino-1-(5-phospho-D-ribosyl)imidazole-4-carboxylate [RHEA:13193]

Sub-pathway: 5-amino-1-(5-phospho-D-ribosyl)imidazole-4-carboxamide from 5-amino-1-(5-phospho-D-ribosyl)imidazole-4-carboxylate
Step 1 of 2: phosphoribosylaminoimidazolesuccinocarboxamide synthase (EC 6.3.2.6). Genes: purC (HMPREF1061_00267, I8VAU0)
  5-amino-1-(5-phospho-D-ribosyl)imidazole-4-carboxylate + L-aspartate + ATP = (2S)-2-[5-amino-1-(5-phospho-beta-D-ribosyl)imidazole-4-carboxamido]succinate + ADP + phosphate + 2 H(+) [RHEA:22628]
Step 2 of 2: adenylosuccinate lyase (EC 4.3.2.2). Genes: HMPREF1061_00031 (I9ESI3)
  N(6)-(1,2-dicarboxyethyl)-AMP = fumarate + AMP [RHEA:16853]
  (2S)-2-[5-amino-1-(5-phospho-beta-D-ribosyl)imidazole-4-carboxamido]succinate = 5-amino-1-(5-phospho-beta-D-ribosyl)imidazole-4-carboxamide + fumarate [RHEA:23920]

Sub-pathway: formate from 10-formyl-5,6,7,8-tetrahydrofolate
Step 1 of 1: formyltetrahydrofolate deformylase (EC 3.5.1.10). Genes: purU (HMPREF1061_02406, I9EIL5)
  (6R)-10-formyltetrahydrofolate + H2O = (6S)-5,6,7,8-tetrahydrofolate + formate + H(+) [RHEA:19833]
